Organism: Paenibacillus amylolyticus. Proteins placed by automatic annotation (unreviewed entries).

Sub-pathway: (S)-allantoin from urate
Step 3 of 3: 2-oxo-4-hydroxy-4-carboxy-5-ureidoimidazoline decarboxylase (EC 4.1.1.97). Genes: uraD (EC604_23645, A0A5M9WYQ8)
  5-hydroxy-2-oxo-4-ureido-2,5-dihydro-1H-imidazole-5-carboxylate + H(+) = (S)-allantoin + CO2 [RHEA:26301]

Pathway: urate degradation (purine metabolism) in Paenibacillus amylolyticus.
